L-phenylalanine biosynthesis in Desulfobacca acetoxidans DSM 11109

Class: Amino-acid biosynthesis. Proteins placed by automatic annotation (unreviewed entries).

Sub-pathway: phenylpyruvate from prephenate
Step 1 of 1: prephenate dehydratase (EC 4.2.1.51); chorismate mutase (EC 5.4.99.5). Genes: Desac_0650 (F2NGB9)
  prephenate + H(+) = 3-phenylpyruvate + CO2 + H2O [RHEA:21648]
  chorismate = prephenate [RHEA:13897]
